Organism: Gallus gallus

Inferred computationally, by protein orthology, from the curated human pathway; names of forms and residue numbers follow that pathway's proteins.

Steps in order:

(1) Nuclear translocation of p38 MAPK
Equation: pp38 alpha/beta/gamma:ABL1:JLP:CDO complex [plasma membrane] => phospho-p38 alpha/beta/gamma MAPK [nucleoplasm] + ABL1:JLP:CDO complex [plasma membrane]
Where:
  pp38 alpha/beta/gamma:ABL1:JLP:CDO complex = complex of Phospho-p38 MAPK alpha/beta/gamma, ABL1:JLP:CDO complex
  Phospho-p38 MAPK alpha/beta/gamma = any of phospho-MAPK14, p-T183,Y185-MAPK12
  phospho-MAPK14: with O-phospho-L-threonine at 180, O4'-phospho-L-tyrosine at 182
  p-T183,Y185-MAPK12: with O-phospho-L-threonine at 183, O-phospho-L-threonine at 185
  ABL1:JLP:CDO complex = complex of ABL1, Cadherin-catenin:JLP:CDO:BOC:Bnip2-Cdc42
  Cadherin-catenin:JLP:CDO:BOC:Bnip2-Cdc42 = complex of SPAG9, Cadherin-catenin:CDO:BOC:Bnip2:CDC42-GTP
  Cadherin-catenin:CDO:BOC:Bnip2:CDC42-GTP = complex of CDC42:GTP, Cadherin-catenin:CDO:BOC:Bnip2
  CDC42:GTP = complex of GTP, CDC42
  Cadherin-catenin:CDO:BOC:Bnip2 = complex of BNIP2, CDO:BOC:Trans-cadherin homodimer:catenin
  CDO:BOC:Trans-cadherin homodimer:catenin = complex of Trans-cadherin homodimers, CDO:BOC
  Trans-cadherin homodimers = complex of 2 Cadherin:Catenin
  Cadherin:Catenin = complex of alpha/beta catenin, Promyogenic cadherins
  alpha/beta catenin = any of CTNNB1, CTNNA2, CTNNA1
  Promyogenic cadherins = any of CDH15, CDH2, CDH4
  CDO:BOC = complex of BOC-1, CDON
  phospho-p38 alpha/beta/gamma MAPK = any of phospho-MAPK14, MAPK12
References, PMID: 10601328, 19564926
Followed by: step 2

(2) Phosphorylation of MEF2 proteins by p38
Equation: MEF2 proteins + phospho-p38 alpha/beta/gamma MAPK + 5 ATP => 5 ADP + phospho p38:phospho MEF2
Takes place in: nucleoplasm
Enzyme or catalyst: phospho-p38 alpha/beta/gamma MAPK, protein serine/threonine kinase activity (EC 2.7.11.-)
Where:
  MEF2 proteins = any of MEF2C, MEF2B
  phospho p38:phospho MEF2 = complex of phospho-MEF2 proteins, phospho-p38 alpha/beta/gamma MAPK
  phospho-MEF2 proteins = any of phospho-MEF2C, MEF2B
  phospho-MEF2C: with O-phospho-L-threonine at 293, O-phospho-L-threonine at 300, O-phospho-L-serine at 387
References, PMID: 10330143, 10805738, 9858528, 9988769, 9069290
Followed by: step 3

(3) Interaction of MyoD:E protein with MEF2
Equation: phospho-MEF2 proteins + Myod:phospho-E heterodimers => MyoD:phospho-E:phospho MEF2
Takes place in: nucleoplasm
Where:
  Myod:phospho-E heterodimers = complex of MRFs, phospho-E proteins
  MRFs = any of MYF5, MYOD1, MYOG, MYF6
  phospho-E proteins = any of phospho-TCF3, TCF4, TCF12
  phospho-TCF3: with O-phospho-L-serine at 139
  MyoD:phospho-E:phospho MEF2 = complex of phospho-MEF2 proteins, Myod:phospho-E heterodimers
References, PMID: 9418854

(4) CDO binds BOC
Equation: BOC-1 + CDON => CDO:BOC
Takes place in: plasma membrane
References, PMID: 9786951, 11782431
Followed by: step 5

(5) CDO binds promyogenic cadherins
Equation: Trans-cadherin homodimers + CDO:BOC => CDO:BOC:Trans-cadherin homodimer:catenin
Takes place in: plasma membrane
References, PMID: 12634428, 20160094, 15520228

Members (23): ABL1, BNIP2, BOC, CDC42, CDH15, CDH2, CDH4, CDON, CTNNA1, CTNNA2, CTNNB1, MAPK12, MAPK14, MEF2B, MEF2C, MYF5, MYF6, MYOD1, MYOG, SPAG9, TCF12, TCF3, TCF4

Name of the pathway: Myogenesis
Reactome R-GGA-525793; GO: positive regulation of muscle cell differentiation (GO:0051149)

Parent pathway: Developmental Biology

References, PMID: 15923648